Organism: Acinetobacter variabilis. Proteins placed by automatic annotation (unreviewed entries).

Sub-pathway: IMP from hypoxanthine
Step 1 of 1: hypoxanthine phosphoribosyltransferase (EC 2.4.2.8). Genes: F969_00299 (N9PA93)
  GMP + diphosphate = guanine + 5-phospho-alpha-D-ribose 1-diphosphate [RHEA:25424]
  IMP + diphosphate = hypoxanthine + 5-phospho-alpha-D-ribose 1-diphosphate [RHEA:17973]

Pathway: IMP biosynthesis via salvage pathway (purine metabolism) in Acinetobacter variabilis.
